A KEGG organism pathway
Organism: Frischella perrara (Prokaryotes > Bacteria > other Gammaproteobacteria > Frischella)
The steps and any description are KEGG's general ones. This genome's genes are matched to them by orthology.

## Reactions
  Benzoyl phosphate => Benzoate. Benzoyl phosphate + H2O <=> Benzoate + Orthophosphate (R01421, EC 3.6.1.7). Catalysed by acylphosphatase: FPB0191_00200.
  Phenol => 4-Hydroxybenzoate. 4-Hydroxybenzoate <=> Phenol + CO2 (R01238, EC 4.1.1.61). Catalysed by flavin prenyltransferase: FPB0191_00972.
  Benzamide => Benzoate. Benzamide + H2O <=> Benzoate + Ammonia (R05590, EC 3.5.1.4). Catalysed by amidase: FPB0191_00586.

Name of this pathway: Aminobenzoate degradation - Frischella perrara
KEGG pathway fpp00627
Class: Metabolism > Xenobiotics biodegradation and metabolism
